A KEGG organism pathway
Organism: Porphyromonas cangingivalis (Prokaryotes > Bacteria > Bacteroidota > Porphyromonas)
The steps and any description are KEGG's general ones. This genome's genes are matched to them by orthology.

[Genes]
* nth (NCTC12856_01633): Endonuclease III [K10773; EC 3.2.2.-, 4.2.99.18]
* ung (NCTC12856_01569): Uracil-DNA glycosylase [K03648; EC 3.2.2.27]
* mutY (NCTC12856_00169): A/G-specific adenine glycosylase [K03575; EC 3.2.2.31]
* exoA (NCTC12856_01972): Exodeoxyribonuclease [K01142; EC 3.1.11.2]
* polA (NCTC12856_01480): DNA polymerase I [K02335; EC 2.7.7.7]
* recJ (NCTC12856_01923): Single-stranded-DNA-specific exonuclease recJ [K07462; EC 3.1.-.-]
* ligA_1 (NCTC12856_00274): DNA ligase [K01972; EC 6.5.1.2]

The pathway described above: Base excision repair - Porphyromonas cangingivalis
KEGG pathway pcag03410
Class: Genetic Information Processing > Replication and repair
